LPS lipid A biosynthesis in Mucilaginibacter rubeus

Class: Bacterial outer membrane biogenesis. Proteins placed by automatic annotation (unreviewed entries).

Member: UDP-3-O-(3-hydroxymyristoyl)glucosamine N-acyltransferase (EC 2.3.1.191). Genes: lpxD (DEO27_025820, A0A5C1I4Z3)
  a UDP-3-O-[(3R)-3-hydroxyacyl]-alpha-D-glucosamine + a (3R)-hydroxyacyl-[ACP] = a UDP-2-N,3-O-bis[(3R)-3-hydroxyacyl]-alpha-D-glucosamine + holo-[ACP] + H(+) [RHEA:53836]
